# Naphthalene degradation - Sphingomonas nostoxanthinifaciens
KEGG pathway snos00626
Organism: Sphingomonas nostoxanthinifaciens (Prokaryotes > Bacteria > Alphaproteobacteria > Sphingomonas)
Genes are placed on KEGG's reference pathway by orthology. The organism may not use every step.
Only part of this genome's gene assignments is listed here.
Class: Metabolism > Xenobiotics biodegradation and metabolism

Reactions:
  1-Hydroxymethylnaphthalene => 1-Naphthaldehyde. 1-Hydroxymethylnaphthalene + NAD+ <=> 1-Naphthaldehyde + NADH + H+ (R06917, EC 1.1.1.1). Catalysed by S-(hydroxymethyl)glutathione dehydrogenase / alcohol dehydrogenase: K8P63_19230; alcohol dehydrogenase, propanol-preferring: adhP (K8P63_11780).
  (2-Naphthyl)methanol => 2-Naphthaldehyde. (2-Naphthyl)methanol + NAD+ <=> 2-Naphthaldehyde + NADH + H+ (R06927, EC 1.1.1.1). Catalysed by S-(hydroxymethyl)glutathione dehydrogenase / alcohol dehydrogenase: K8P63_19230; alcohol dehydrogenase, propanol-preferring: adhP.
